A KEGG organism pathway
Organism: Arvicola amphibius (Eurasian water vole) (Eukaryotes > Animals > Mammals > Rodents)
Derived from the reference map by orthology, which does not show that the pathway is active here.

Interactions and regulation (reference wiring, genes placed by orthology)
  Key: -> activation, -| inhibition, => induced expression, =| repressed expression, --- binding, -+- dissociation, ..> indirect effect, -/- lost interaction, ... state change.
  BGC 945 -| Tyms
  Plevitrexed (INN) -| Tyms
  Talotrexin ammonium (USAN) -| Dhfr
  Trimetrexate (USAN/INN) -| Dhfr
  Chuk/Ikbkb/Ikbkg -> Nfkb1/Rela (indirect effect)
  Nfkb1/Rela => Tnf; Il1b; Il6

Genes
  Dhfr (119808783): dihydrofolate reductase [K00287; EC 1.5.1.3]
  Mtr (119816745): 5-methyltetrahydrofolate--homocysteine methyltransferase [K00548; EC 2.1.1.13]
  Tyms (119804014): thymidylate synthase [K00560; EC 2.1.1.45]
  Shmt2 (119803342): glycine hydroxymethyltransferase [K00600; EC 2.1.2.1]
  Shmt1 (119811096): glycine hydroxymethyltransferase [K00600; EC 2.1.2.1]
  Atic (119821175): bifunctional purine biosynthesis protein ATIC [K00602; EC 2.1.2.3, 3.5.4.10]
  Ggh (119826080): gamma-glutamyl hydrolase [K01307; EC 3.4.19.9]
  Fpgs (119819621): folylpolyglutamate synthase [K01930; EC 6.3.2.17]
  Nfkb1 (119801102): nuclear factor NF-kappa-B p105 subunit isoform X1 [K02580]
  Tnf (119822506): tumor necrosis factor [K03156]
  Chuk (119816335): inhibitor of nuclear factor kappa-B kinase subunit alpha isoform X1 [K04467; EC 2.7.11.10]
  Il1b (119814887): interleukin-1 beta [K04519]
  Rela (119803437): transcription factor p65 isoform X1 [K04735]
  Il6 (119808459): interleukin-6 [K05405]
  Abcc1 (119812704): ATP-binding cassette, subfamily C (CFTR/MRP), member 1 [K05665; EC 7.6.2.3]
  Abcc2 (119812506): ATP-binding cassette, subfamily C (CFTR/MRP), member 2 [K05666]
  Abcc3 (119811655): ATP-binding cassette, subfamily C (CFTR/MRP), member 3 [K05667]
  Abcc5 (119824590): ATP-binding cassette, subfamily C (CFTR/MRP), member 5 [K05668]
  Abcc4 (119800268): ATP-binding cassette, subfamily C (CFTR/MRP), member 4 [K05673]
  119806624: ATP-binding cassette, subfamily G (WHITE), member 2 [K05681]
  Ikbkb (119812324): inhibitor of nuclear factor kappa-B kinase subunit beta [K07209; EC 2.7.11.10]
  Ikbkg (119804668): NF-kappa-B essential modulator isoform X1 [K07210]
  Gart (119825547): trifunctional purine biosynthetic protein adenosine-3 isoform X1 [K11787; EC 6.3.4.13, 2.1.2.2, 6.3.3.1]
  119819073: folate receptor [K13649]
  119827170: folate receptor [K13649]
  Slc19a1 (119822195): solute carrier family 19 (folate transporter), member 1 [K14609]
  Slc46a1 (119811087): MFS transporter, PCFT/HCP family, solute carrier family 46 (folate transporter), member 1 [K14613]
  Mthfr (119817717): methylenetetrahydrofolate reductase (NADPH) [K25004; EC 1.5.1.53]

Name of this pathway: Antifolate resistance - Arvicola amphibius (Eurasian water vole)
KEGG pathway aamp01523
Class: Human Diseases > Drug resistance: antineoplastic

Since the 1940s, antifolates have played a pivotal role in drug treatment of malignant, microbial, parasitic and chronic inflammatory diseases. The molecular basis of the anti-proliferative activity of antifolates relies on inhibition of key enzymes in folate metabolism, which results in disruption of purine and thymidylate biosynthesis, inhibition of DNA replication and cell death. The anti-inflammatory properties of antifolate have been most strongly related to its ability to block the release of pro-inflammatory cytokines such as tumour necrosis factor (TNF)-alpha or interleukin (IL)-1beta. Cells may develop resistance to an antifolate drug by virtue of impaired drug transport into cells, augmented drug export, impaired activation of antifolates through polyglutamylation, augmented hydrolysis of antifolate polyglutamates, increased expression and mutation of target enzymes, and the augmentation of cellular tetrahydrofolate-cofactor pools in cells.
